One subsystem of EMBL GEMs uncultured Termite group 1 bacterium phylotype Rs D17, a genome-scale metabolic model of uncultured Termite group 1 bacterium phylotype Rs D17: 5 reactions and 4 genes.
The model file names no subsystems; reactions are grouped by the subsystem or pathway that their identifiers have in BiGG, VMH, KEGG or MetaCyc, so a group may be only a fragment of its pathway.

reaction | equation | compartment | EC | gene rule | PMID
Malic enzyme (NAD) | L-Malate + NAD+ => CO2 + NADH + Pyruvate | cytosol | 1.1.1.39 | WP_015423297.1 | -
Malic enzyme (NADP) | L-Malate + NADP+ => CO2 + NADPH + Pyruvate | cytosol | 1.1.1.40 | WP_015423297.1 | -
Inorganic diphosphatase | H2O + Diphosphate => H+ + 2 Phosphate | cytosol | 3.6.1.1 | WP_015423394.1 or WP_015423709.1 | -
Inorganic triphosphatase | H2O + Inorganic triphosphate => H+ + Phosphate + Diphosphate | cytosol | 3.6.1.25 | WP_015423394.1 | -
Phosphoenolpyruvate carboxykinase | ATP + Oxaloacetate => ADP + CO2 + Phosphoenolpyruvate | cytosol | 4.1.1.49 | WP_015423344.1 | -

Subsystem: Anaplerotic Reactions